Organism: Secundilactobacillus similis DSM 23365 = JCM 2765. Proteins placed by automatic annotation (unreviewed entries).

Member: UTP--glucose-1-phosphate uridylyltransferase (EC 2.7.7.9). Genes: FD14_GL002715 (A0A0R2EL17), FD14_GL001106 (A0A0R2F984)
  alpha-D-glucose 1-phosphate + UTP + H(+) = UDP-alpha-D-glucose + diphosphate [RHEA:19889]

Pathway: nucleotide-sugar metabolism (carbohydrate metabolism) in Secundilactobacillus similis DSM 23365 = JCM 2765.
